Threonine and Lysine Metabolism in Acetobacter orientalis 21F 2
Subsystem of EMBL GEMs Acetobacter orientalis 21F 2, a genome-scale metabolic model of Acetobacter orientalis 21F 2. It holds 13 reactions and 16 genes.
The model file names no subsystems; reactions are grouped by the subsystem or pathway that their identifiers have in BiGG, VMH, KEGG or MetaCyc, so a group may be only a fragment of its pathway.

1. Aspartate kinase (ASPK), EC 2.7.2.4
   L-Aspartate + ATP ⇌ 4-Phospho-L-aspartate + ADP  (cytosol)
   Genes: ACZKOO_RS01330

2. Aspartate-semialdehyde dehydrogenase (ASAD), EC 1.2.1.11
   L-Aspartate 4-semialdehyde + NADP+ + Phosphate ⇌ 4-Phospho-L-aspartate + H+ + NADPH  (cytosol)
   Genes: ACZKOO_RS06865

3. L-allo-threonine dehydrogenase (ATHRDHr), EC 1.1.1.381
   L-Allo-threonine + NADP+ ⇌ L-2-Amino-3-oxobutanoate + H+ + NADPH  (cytosol)
   Genes: WP_048839871.1

4. Homoserine dehydrogenase (NADPH) (HSDy), EC 1.1.1.3
   L-Homoserine + NADP+ ⇌ L-Aspartate 4-semialdehyde + H+ + NADPH  (cytosol)
   Genes: WP_048840569.1

5. Dihydrodipicolinate synthase (DHDPS)
   L-Aspartate 4-semialdehyde + Pyruvate → 2,3-Dihydrodipicolinate + H+ + 2 H2O  (cytosol)
   Genes: WP_048841021.1 or WP_048841764.1

6. Dihydrodipicolinate reductase (NADPH) (DHDPRy), EC 1.3.1.26
   2,3-Dihydrodipicolinate + H+ + NADPH → NADP+ + 2,3,4,5-Tetrahydrodipicolinate  (cytosol)
   Genes: WP_048842193.1

7. Tetrahydrodipicolinate succinylase (THDPS), EC 2.3.1.117
   H2O + Succinyl-CoA + 2,3,4,5-Tetrahydrodipicolinate → CoA + N-Succinyl-2-L-amino-6-oxoheptanedioate  (cytosol)
   Genes: WP_048840526.1

8. Succinyldiaminopimelate transaminase (SDPTA), EC 2.6.1.17
   2-Oxoglutarate + N-Succinyl-LL-2,6-diaminoheptanedioate ⇌ L-Glutamate + N-Succinyl-2-L-amino-6-oxoheptanedioate  (cytosol)
   Genes: WP_048840576.1 or WP_048842141.1

9. Homoserine kinase (HSK), EC 2.7.1.39
   ATP + L-Homoserine → ADP + H+ + O-Phospho-L-homoserine  (cytosol)
   Genes: ACZKOO_RS03615

10. Threonine synthase (THRS), EC 4.2.3.1
   H2O + O-Phospho-L-homoserine → Phosphate + L-Threonine  (cytosol)
   Genes: WP_048840228.1

11. Succinyl-diaminopimelate desuccinylase (SDPDS), EC 3.5.1.18
   H2O + N-Succinyl-LL-2,6-diaminoheptanedioate → LL-2,6-Diaminoheptanedioate + Succinate  (cytosol)
   Genes: WP_048839862.1 or WP_048840670.1

12. Diaminopimelate epimerase (DAPE), EC 5.1.1.7
   LL-2,6-Diaminoheptanedioate ⇌ Meso-2,6-Diaminoheptanedioate  (cytosol)
   Genes: WP_048842273.1

13. Diaminopimelate decarboxylase (DAPDC), EC 4.1.1.20
   Meso-2,6-Diaminoheptanedioate + H+ → CO2 + L-Lysine  (cytosol)
   Genes: WP_048841054.1